RNA biosynthesis > RNA polymerase II-dependent transcription > transcription co-activation > MEDIATOR complex > head module > component MED19
Triticum aestivum, MapMan bin assignment (PLAZA 5.0)

Identifier: 15.3.4.4.1.6
Parent bin: RNA biosynthesis > RNA polymerase II-dependent transcription > transcription co-activation > MEDIATOR complex > head module

Genes assigned to this bin (11):
- LOC123104913 (mediator of RNA polymerase II transcription subunit 19a)
- LOC123102159 (probable mediator of RNA polymerase II transcription subunit 19b)
- LOC123113203 (mediator of RNA polymerase II transcription subunit 19a)
- TraesCS5A03G0228200
- LOC123122727 (mediator of RNA polymerase II transcription subunit 19a)
- LOC123166550 (probable mediator of RNA polymerase II transcription subunit 19b)
- LOC123110302 (probable mediator of RNA polymerase II transcription subunit 19b)
- LOC123149759 (probable mediator of RNA polymerase II transcription subunit 19b)
- LOC123119336 (probable mediator of RNA polymerase II transcription subunit 19b)
- LOC123159355 (probable mediator of RNA polymerase II transcription subunit 19b)
- LOC123058981 (uncharacterized LOC123058981)
